# One carbon pool by folate - Clostridium caseinilyticum
KEGG pathway ccak00670
Organism: Clostridium caseinilyticum (Prokaryotes > Bacteria > Clostridia > Clostridium)
Derived from the reference map by orthology, which does not show that the pathway is active here.
Only part of this genome's gene assignments is listed here.
Class: Metabolism > Metabolism of cofactors and vitamins

Reactions
- Tetrahydrofolate <=> 5,10-Methylenetetrahydrofolate. 5,10-Methylenetetrahydrofolate + Glycine + H2O <=> Tetrahydrofolate + L-Serine (R00945, EC 2.1.2.1). Catalysed by glycine hydroxymethyltransferase: glyA (ACFLKC_11600).
- L-Methionine => S-Adenosyl-L-methionine. Orthophosphate + Diphosphate + S-Adenosyl-L-methionine <=> ATP + L-Methionine + H2O (R00177, EC 2.5.1.6). Catalysed by S-adenosylmethionine synthetase: metK (ACFLKC_00670).
- Tetrahydrofolate <=> 5,10-Methylenetetrahydrofolate. [Protein]-S8-aminomethyldihydrolipoyllysine + Tetrahydrofolate <=> Dihydrolipoylprotein + 5,10-Methylenetetrahydrofolate + Ammonia (R04125, EC 2.1.2.10). Catalysed by glycine cleavage system T protein (aminomethyltransferase): gcvT (ACFLKC_03430).
- 5,10-Methylenetetrahydrofolate <=> Tetrahydrofolate. 5,10-Methylenetetrahydrofolate + dUMP + NADPH + H+ <=> Tetrahydrofolate + dTMP + NADP+ (R06613, EC 2.1.1.148). Catalysed by thymidylate synthase (FAD): thyX (ACFLKC_16915).
- 5,10-Methylenetetrahydrofolate => 5-Methyltetrahydrofolate. 5-Methyltetrahydrofolate + NAD+ <=> 5,10-Methylenetetrahydrofolate + NADH + H+ (R07168, EC 1.5.1.54). Catalysed by methylenetetrahydrofolate reductase (NADH): metF (ACFLKC_10240).
- 5,10-Methenyltetrahydrofolate => Folinic acid. Folinic acid <=> 5,10-Methenyltetrahydrofolate + H2O (R02300, EC 2.1.2.10). Catalysed by glycine cleavage system T protein (aminomethyltransferase): gcvT.
- 5,10-Methenyltetrahydrofolate => Tetrahydrofolate. 5'-Phosphoribosylglycinamide + 5,10-Methenyltetrahydrofolate + H2O <=> 5'-Phosphoribosyl-N-formylglycinamide + Tetrahydrofolate (R04326, EC 2.1.2.2). Catalysed by phosphoribosylglycinamide formyltransferase 1: purN (ACFLKC_13070).
- 10-Formyltetrahydrofolate <=> Tetrahydrofolate. 10-Formyltetrahydrofolate + 5'-Phosphoribosylglycinamide <=> Tetrahydrofolate + 5'-Phosphoribosyl-N-formylglycinamide (R04325, EC 2.1.2.2). Catalysed by phosphoribosylglycinamide formyltransferase 1: purN.
- 10-Formyltetrahydrofolate <=> Tetrahydrofolate. 10-Formyltetrahydrofolate + 1-(5'-Phosphoribosyl)-5-amino-4-imidazolecarboxamide <=> Tetrahydrofolate + 1-(5'-Phosphoribosyl)-5-formamido-4-imidazolecarboxamide (R04560, EC 2.1.2.3). Catalysed by phosphoribosylaminoimidazolecarboxamide formyltransferase / IMP cyclohydrolase: purH (ACFLKC_13065).

Other genes on the map
- gcvPA (ACFLKC_03440): glycine cleavage system P protein (glycine dehydrogenase) subunit 1 [K00282; EC 1.4.4.2]
- lpdA (ACFLKC_03450): dihydrolipoyl dehydrogenase [K00382; EC 1.8.1.4]
- gcvH (ACFLKC_03435): glycine cleavage system H protein [K02437]
